Organism: Pedobacter rhizosphaerae. Proteins placed by automatic annotation (unreviewed entries).

Sub-pathway: isopentenyl diphosphate from 1-deoxy-D-xylulose 5-phosphate
Step 1 of 6: 1-deoxy-D-xylulose-5-phosphate reductoisomerase (EC 1.1.1.267). Genes: dxr (SAMN04488023_106146, A0A1H9MTV9)
  2-C-methyl-D-erythritol 4-phosphate + NADP(+) = 1-deoxy-D-xylulose 5-phosphate + NADPH + H(+) [RHEA:13717]
Step 2 of 6: 2-C-methyl-D-erythritol 4-phosphate cytidylyltransferase (EC 2.7.7.60). Genes: ispD (SAMN04488023_10518, A0A1H9LZ69)
  2-C-methyl-D-erythritol 4-phosphate + CTP + H(+) = 4-CDP-2-C-methyl-D-erythritol + diphosphate [RHEA:13429]
Step 3 of 6: 4-(cytidine 5'-diphospho)-2-C-methyl-D-erythritol kinase (EC 2.7.1.148). Genes: ispE (SAMN04488023_10281, A0A1H9JUM9)
  4-CDP-2-C-methyl-D-erythritol + ATP = 4-CDP-2-C-methyl-D-erythritol 2-phosphate + ADP + H(+) [RHEA:18437]
Step 4 of 6: 2-C-methyl-D-erythritol 2,4-cyclodiphosphate synthase (EC 4.6.1.12). Genes: ispF (SAMN04488023_12177, A0A1H9TBW0)
  4-CDP-2-C-methyl-D-erythritol 2-phosphate = 2-C-methyl-D-erythritol 2,4-cyclic diphosphate + CMP [RHEA:23864]
Step 5 of 6: (E)-4-hydroxy-3-methylbut-2-enyl-diphosphate synthase (flavodoxin) (EC 1.17.7.3); (E)-4-hydroxy-3-methylbut-2-enyl-diphosphate synthase (ferredoxin) (EC 1.17.7.1). Genes: ispG (SAMN04488023_10870, A0A1H9NQS7)
  (2E)-4-hydroxy-3-methylbut-2-enyl diphosphate + oxidized [flavodoxin] + H2O + 2 H(+) = 2-C-methyl-D-erythritol 2,4-cyclic diphosphate + reduced [flavodoxin] [RHEA:43604]
  (2E)-4-hydroxy-3-methylbut-2-enyl diphosphate + 2 oxidized [2Fe-2S]-[ferredoxin] + H2O = 2-C-methyl-D-erythritol 2,4-cyclic diphosphate + 2 reduced [2Fe-2S]-[ferredoxin] + H(+) [RHEA:26119]
Step 6 of 6: 4-hydroxy-3-methylbut-2-enyl diphosphate reductase (EC 1.17.7.4). Genes: ispH (SAMN04488023_13236, A0A1H9UN76)
  isopentenyl diphosphate + 2 oxidized [2Fe-2S]-[ferredoxin] + H2O = (2E)-4-hydroxy-3-methylbut-2-enyl diphosphate + 2 reduced [2Fe-2S]-[ferredoxin] + 2 H(+) [RHEA:24488]
  dimethylallyl diphosphate + 2 oxidized [2Fe-2S]-[ferredoxin] + H2O = (2E)-4-hydroxy-3-methylbut-2-enyl diphosphate + 2 reduced [2Fe-2S]-[ferredoxin] + 2 H(+) [RHEA:24825]

Pathway: isopentenyl diphosphate biosynthesis via DXP pathway (isoprenoid biosynthesis) in Pedobacter rhizosphaerae.
